Toluene degradation in Neisseria polysaccharea
Subsystem of 489.7 (emmamglass/ProbioticsAndWomensHealth), a genome-scale metabolic model of Neisseria polysaccharea. It holds 4 reactions and 3 genes.
The model file names no subsystems; reactions are grouped by the subsystem or pathway that their identifiers have in BiGG, VMH, KEGG or MetaCyc, so a group may be only a fragment of its pathway.
Gene identifiers with a prefix, such as meso:BSQ44_13430, appear to be sequence matches in KEGG and can belong to other species.

1. Dienelactone Hydrolase (rxn16084_c), EC 3.1.1.45
   2-Chloro-5-methyl-cis-dienelactone + H2O <=> 2-Chloro-5-methylmaleylacetate + H+  (cytosol)
   Genes: meso:BSQ44_13430 or xba:C7S18_18470

2. Dienelactone Hydrolase (rxn16082_c), EC 3.1.1.45
   3-Chloro-2-methylmaleylacetate + H+ => 3-Chloro-2-methyldienelactone + H2O  (cytosol)
   Genes: meso:BSQ44_13430 or xba:C7S18_18470

3. Toluene,NADPH:oxogen oxidoreductase (2-hydroxylating) (rxn02540_c), EC 1.14.13.7
   Toluol + NADPH + O2 + H+ => o-Cresol + H2O + NADP  (cytosol)
   Genes: aql:BXU06_12775

4. o-Cresol,NADPH:oxogen oxidoreductase (2-hydroxylating) (rxn02577_c), EC 1.14.13.7
   NADPH + O2 + H+ + o-Cresol => 3-Methylcatechol + H2O + NADP  (cytosol)
   Genes: aql:BXU06_12775